FMN biosynthesis in Acidihalobacter ferrooxydans

Class: Cofactor biosynthesis. Proteins placed by automatic annotation (unreviewed entries).

Sub-pathway: FMN from riboflavin (ATP route)
Step 1 of 1: riboflavin kinase (EC 2.7.1.26); FAD synthase (EC 2.7.7.2). Genes: BW247_00175 (A0A1P8UD41)
  riboflavin + ATP = FMN + ADP + H(+) [RHEA:14357]
  FMN + ATP + H(+) = FAD + diphosphate [RHEA:17237]
